Organism: Arabidopsis lyrata subsp. lyrata. Proteins placed by automatic annotation (unreviewed entries).

Member: zeaxanthin epoxidase (EC 1.14.15.21). Genes: ARALYDRAFT_496897 (D7MKU3)
  all-trans-zeaxanthin + 4 reduced [2Fe-2S]-[ferredoxin] + 2 O2 + 4 H(+) = all-trans-violaxanthin + 4 oxidized [2Fe-2S]-[ferredoxin] + 2 H2O [RHEA:32443]

Pathway: abscisate biosynthesis (plant hormone biosynthesis) in Arabidopsis lyrata subsp. lyrata.
